Organism: Cucumis sativus L.
Source: MapMan bin assignment (PLAZA 5.0)

Genes assigned to this bin (1):
- CsaV3_6G037090

MapMan bin: Protein translocation > chloroplast > inner envelope Sec2 post-import insertion system > component SecY2
Identifier: 23.1.4.2
Parent bin: Protein translocation > chloroplast > inner envelope Sec2 post-import insertion system
